One subsystem of EMBL GEMs Lacimicrobium alkaliphilum YelD216, a genome-scale metabolic model of Lacimicrobium alkaliphilum YelD216: 5 reactions and 4 genes.
The model file names no subsystems; reactions are grouped by the subsystem or pathway that their identifiers have in BiGG, VMH, KEGG or MetaCyc, so a group may be only a fragment of its pathway.

reaction | equation | compartment | EC | gene rule | PMID
Catechol 2 3 dioxygenase | O2 + Catechol -> 2-Hydroxymuconate semialdehyde | cytosol | 1.13.11.2 | WP_062477044.1 | -
2 Hydroxymuconate semialdehyde | H2O + NAD+ + 2-Hydroxymuconate semialdehyde -> 3 H+ + NADH + 2-Hydroxymuconate | cytosol | 1.2.1.85 | WP_062475346.1 | -
4 oxalocrotonate tautomerase | 2-Hydroxymuconate <-> 4-oxalocrotonate | cytosol | 5.3.2.6 | - | -
4 oxalocrotonate decarboxylase | H+ + 4-oxalocrotonate -> CO2 + 2-Oxopent-4-enoate | cytosol | - | WP_062477144.1 | -
2 hydroxymuconic semi aldehyde | H2O + 2-Hydroxymuconate semialdehyde -> Formate + 2 H+ + 2-Oxopent-4-enoate | cytosol | 3.7.1.9 | WP_062480051.1 | -

Subsystem: Aromatic Compounds Degradation, Toluene Pathway